Valine, leucine and isoleucine degradation - Macadamia integrifolia (macadamia nut)
KEGG pathway ming00280
Organism: Macadamia integrifolia (macadamia nut) (Eukaryotes > Plants > Eudicots > Protea family)
Genes are placed on KEGG's reference pathway by orthology. The organism may not use every step.
Class: Metabolism > Amino acid metabolism

Leucine degradation, leucine => acetoacetate + acetyl-CoA (module M00036, complete in this genome)
Step 1: L-Leucine <=> 4-Methyl-2-oxopentanoate. L-Leucine + 2-Oxoglutarate <=> 4-Methyl-2-oxopentanoate + L-Glutamate (R01090, EC 2.6.1.42). Catalysed by branched-chain amino acid aminotransferase: 122065004, 122066127, 122071864, 122087601.
Step 2: 4-Methyl-2-oxopentanoate + Enzyme N6-(lipoyl)lysine => [Dihydrolipoyllysine-residue (2-methylpropanoyl)transferase] S-(3-methylbutanoyl)dihydrolipoyllysine. 4-Methyl-2-oxopentanoate + Thiamin diphosphate <=> 3-Methyl-1-hydroxybutyl-ThPP + CO2 (R07601, EC 1.2.4.4). Catalysed by 2-oxoisovalerate dehydrogenase E1 component subunit alpha: 122062523, 122088446; 2-oxoisovalerate dehydrogenase E1 component subunit beta: 122088534. Then: 3-Methyl-1-hydroxybutyl-ThPP + Enzyme N6-(lipoyl)lysine <=> [Dihydrolipoyllysine-residue (2-methylpropanoyl)transferase] S-(3-methylbutanoyl)dihydrolipoyllysine + Thiamin diphosphate (R07602, EC 1.2.4.4). Catalysed by 2-oxoisovalerate dehydrogenase E1 component subunit alpha: 122062523, 122088446; 2-oxoisovalerate dehydrogenase E1 component subunit beta: 122088534.
Step 3: [Dihydrolipoyllysine-residue (2-methylpropanoyl)transferase] S-(3-methylbutanoyl)dihydrolipoyllysine => 3-Methylbutanoyl-CoA + Enzyme N6-(dihydrolipoyl)lysine. 3-Methylbutanoyl-CoA + Enzyme N6-(dihydrolipoyl)lysine <=> CoA + [Dihydrolipoyllysine-residue (2-methylpropanoyl)transferase] S-(3-methylbutanoyl)dihydrolipoyllysine (R04097, EC 2.3.1.168). Catalysed by 2-oxoisovalerate dehydrogenase E2 component (dihydrolipoyl transacylase): 122057869, 122091729.
Step 4: Enzyme N6-(dihydrolipoyl)lysine => Enzyme N6-(lipoyl)lysine. Enzyme N6-(dihydrolipoyl)lysine + NAD+ <=> Enzyme N6-(lipoyl)lysine + NADH + H+ (R07618, EC 1.8.1.4). Catalysed by dihydrolipoyl dehydrogenase: 122058121, 122063315, 122070667, 122091408.
Step 5: From the product of step 3: 3-Methylbutanoyl-CoA => 3-Methylcrotonyl-CoA. 3-Methylbutanoyl-CoA + FAD <=> 3-Methylcrotonyl-CoA + FADH2 (R04095, EC 1.3.8.4, 1.3.8.7). Catalysed by acyl-CoA dehydrogenase: 122092023; isovaleryl-CoA dehydrogenase: 122082406.
Step 6: 3-Methylcrotonyl-CoA => 3-Methylglutaconyl-CoA. ATP + 3-Methylcrotonyl-CoA + HCO3- <=> ADP + Orthophosphate + 3-Methylglutaconyl-CoA (R04138, EC 6.4.1.4). Catalysed by 3-methylcrotonyl-CoA carboxylase alpha subunit: 122069477; 3-methylcrotonyl-CoA carboxylase beta subunit: 122070795, 122089088.
Step 7: 3-Methylglutaconyl-CoA <=> (S)-3-Hydroxy-3-methylglutaryl-CoA. (S)-3-Hydroxy-3-methylglutaryl-CoA <=> 3-Methylglutaconyl-CoA + H2O (R02085, EC 4.2.1.18). Catalysed by methylglutaconyl-CoA hydratase: 122063390, 122086970.
Step 8: (S)-3-Hydroxy-3-methylglutaryl-CoA => Acetoacetate. (S)-3-Hydroxy-3-methylglutaryl-CoA <=> Acetyl-CoA + Acetoacetate (R01360, EC 4.1.3.4). Catalysed by hydroxymethylglutaryl-CoA lyase: 122057060, 122070243.

Further reactions
- 3-Methyl-2-oxobutanoic acid + Thiamin diphosphate => 2-Methyl-1-hydroxypropyl-ThPP. 3-Methyl-2-oxobutanoic acid + Thiamin diphosphate <=> 2-Methyl-1-hydroxypropyl-ThPP + CO2 (R07599, EC 1.2.4.4). Catalysed by 2-oxoisovalerate dehydrogenase E1 component subunit alpha: 122062523, 122088446; 2-oxoisovalerate dehydrogenase E1 component subunit beta: 122088534.
- 2-Methyl-1-hydroxypropyl-ThPP + Enzyme N6-(lipoyl)lysine <=> [Dihydrolipoyllysine-residue (2-methylpropanoyl)transferase] S-(2-methylpropanoyl)dihydrolipoyllysine + Thiamin diphosphate (R07600, EC 1.2.4.4). Catalysed by 2-oxoisovalerate dehydrogenase E1 component subunit alpha: 122062523, 122088446; 2-oxoisovalerate dehydrogenase E1 component subunit beta: 122088534.
- (S)-3-Methyl-2-oxopentanoic acid + Thiamin diphosphate => 2-Methyl-1-hydroxybutyl-ThPP. (S)-3-Methyl-2-oxopentanoic acid + Thiamin diphosphate <=> 2-Methyl-1-hydroxybutyl-ThPP + CO2 (R07603, EC 1.2.4.4). Catalysed by 2-oxoisovalerate dehydrogenase E1 component subunit alpha: 122062523, 122088446; 2-oxoisovalerate dehydrogenase E1 component subunit beta: 122088534.
- Enzyme N6-(lipoyl)lysine + 2-Methyl-1-hydroxybutyl-ThPP => [Dihydrolipoyllysine-residue (2-methylpropanoyl)transferase] S-(2-methylbutanoyl)dihydrolipoyllysine + Thiamin diphosphate. 2-Methyl-1-hydroxybutyl-ThPP + Enzyme N6-(lipoyl)lysine <=> [Dihydrolipoyllysine-residue (2-methylpropanoyl)transferase] S-(2-methylbutanoyl)dihydrolipoyllysine + Thiamin diphosphate (R07604, EC 1.2.4.4). Catalysed by 2-oxoisovalerate dehydrogenase E1 component subunit alpha: 122062523, 122088446; 2-oxoisovalerate dehydrogenase E1 component subunit beta: 122088534.
- [Dihydrolipoyllysine-residue (2-methylpropanoyl)transferase] S-(2-methylbutanoyl)dihydrolipoyllysine => (S)-2-Methylbutanoyl-CoA + Enzyme N6-(dihydrolipoyl)lysine. (S)-2-Methylbutanoyl-CoA + Enzyme N6-(dihydrolipoyl)lysine <=> CoA + [Dihydrolipoyllysine-residue (2-methylpropanoyl)transferase] S-(2-methylbutanoyl)dihydrolipoyllysine (R03174, EC 2.3.1.168). Catalysed by 2-oxoisovalerate dehydrogenase E2 component (dihydrolipoyl transacylase): 122057869, 122091729.
- (S)-2-Methylbutanoyl-CoA => 2-Methylbut-2-enoyl-CoA. (S)-2-Methylbutanoyl-CoA + Acceptor <=> 2-Methylbut-2-enoyl-CoA + Reduced acceptor (R03172, EC 1.3.8.7). Catalysed by acyl-CoA dehydrogenase: 122092023.
- 2-Methylbut-2-enoyl-CoA => (2S,3S)-3-Hydroxy-2-methylbutanoyl-CoA. (2S,3S)-3-Hydroxy-2-methylbutanoyl-CoA <=> 2-Methylbut-2-enoyl-CoA + H2O (R04204, EC 4.2.1.17). Catalysed by enoyl-CoA hydratase: 122091086.
- 2-Methylacetoacetyl-CoA => Propanoyl-CoA + Acetyl-CoA. Propanoyl-CoA + Acetyl-CoA <=> CoA + 2-Methylacetoacetyl-CoA (R00927, EC 2.3.1.16). Catalysed by acetyl-CoA acyltransferase 1: 122059657, 122091845.
- Acetyl-CoA <=> Acetoacetyl-CoA. 2 Acetyl-CoA <=> CoA + Acetoacetyl-CoA (R00238, EC 2.3.1.16, 2.3.1.9). Catalysed by acetyl-CoA C-acetyltransferase: 122070379, 122076681; acetyl-CoA acyltransferase 1: 122059657, 122091845.
- Acetyl-CoA + Acetoacetyl-CoA => (S)-3-Hydroxy-3-methylglutaryl-CoA. (S)-3-Hydroxy-3-methylglutaryl-CoA + CoA <=> Acetyl-CoA + H2O + Acetoacetyl-CoA (R01978, EC 2.3.3.10). Catalysed by hydroxymethylglutaryl-CoA synthase: 122076998, 122081878.
- [Dihydrolipoyllysine-residue (2-methylpropanoyl)transferase] S-(2-methylpropanoyl)dihydrolipoyllysine => 2-Methylpropanoyl-CoA + Enzyme N6-(dihydrolipoyl)lysine. 2-Methylpropanoyl-CoA + Enzyme N6-(dihydrolipoyl)lysine <=> CoA + [Dihydrolipoyllysine-residue (2-methylpropanoyl)transferase] S-(2-methylpropanoyl)dihydrolipoyllysine (R02662, EC 2.3.1.168). Catalysed by 2-oxoisovalerate dehydrogenase E2 component (dihydrolipoyl transacylase): 122057869, 122091729.
- 2-Methylpropanoyl-CoA => 2-Methylprop-2-enoyl-CoA. 2-Methylpropanoyl-CoA + Acceptor <=> 2-Methylprop-2-enoyl-CoA + Reduced acceptor (R02661, EC 1.3.8.7). Catalysed by acyl-CoA dehydrogenase: 122092023.
- 2-Methylprop-2-enoyl-CoA => (S)-3-Hydroxyisobutyryl-CoA. 2-Methylprop-2-enoyl-CoA + H2O <=> (S)-3-Hydroxyisobutyryl-CoA (R04224, EC 4.2.1.17). Catalysed by enoyl-CoA hydratase: 122091086.
- (S)-3-Hydroxyisobutyryl-CoA => (S)-3-Hydroxyisobutyrate. (S)-3-Hydroxyisobutyryl-CoA + H2O <=> CoA + (S)-3-Hydroxyisobutyrate (R05064, EC 3.1.2.4). Catalysed by 3-hydroxyisobutyryl-CoA hydrolase: 122060231, 122060660, 122070472, 122070479, 122070529, 122070979, 122080910, 122083683, 122083731, 122086091, 122087439, 122094052.
- (S)-3-Hydroxyisobutyrate <=> (S)-Methylmalonate semialdehyde. (S)-3-Hydroxyisobutyrate + NAD+ <=> (S)-Methylmalonate semialdehyde + NADH + H+ (R05066, EC 1.1.1.31). Catalysed by 3-hydroxyisobutyrate dehydrogenase: 122058641, 122091130; 3-hydroxyisobutyrate/3-hydroxypropionate dehydrogenase: 122078165.
- (S)-Methylmalonate semialdehyde => Methylmalonate. (S)-Methylmalonate semialdehyde + NAD+ + H2O <=> Methylmalonate + NADH + H+ (R03869, EC 1.2.1.3). Catalysed by aldehyde dehydrogenase (NAD+): 122076916, 122078894, 122079037, 122080229, 122083827, 122090817, 122091587, 122091898; aldehyde dehydrogenase family 7 member A1: 122090163.
- Methylmalonate => (R)-Methylmalonyl-CoA. Methylmalonate + CoA + ATP <=> (R)-Methylmalonyl-CoA + AMP + Diphosphate (R03383, EC 6.2.1.-). Catalysed by malonyl-CoA/methylmalonyl-CoA synthetase: 122077282.
- 3-Methylcrotonyl-CoA <=> 3-Hydroxyisovaleryl-CoA. 3-Hydroxyisovaleryl-CoA <=> 3-Methylcrotonyl-CoA + H2O (R04137, EC 4.2.1.17). Catalysed by enoyl-CoA hydratase: 122091086.
- L-Valine <=> 3-Methyl-2-oxobutanoic acid. L-Valine + 2-Oxoglutarate <=> 3-Methyl-2-oxobutanoic acid + L-Glutamate (R01214, EC 2.6.1.42). Catalysed by branched-chain amino acid aminotransferase: 122065004, 122066127, 122071864, 122087601.
- (R)-3-Amino-2-methylpropanoate <=> 2-Methyl-3-oxopropanoate. (R)-3-Amino-2-methylpropanoate + Pyruvate <=> 2-Methyl-3-oxopropanoate + L-Alanine (R02050, EC 2.6.1.40). Catalysed by alanine-glyoxylate transaminase / (R)-3-amino-2-methylpropionate-pyruvate transaminase: 122081585, 122088751, 122089942.
- 2-Methyl-3-oxopropanoate => Propanoyl-CoA. 2-Methyl-3-oxopropanoate + CoA + NAD+ <=> Propanoyl-CoA + CO2 + NADH + H+ (R00922, EC 1.2.1.27). Catalysed by malonate-semialdehyde dehydrogenase (acetylating) / methylmalonate-semialdehyde dehydrogenase: 122085097.
- L-Isoleucine <=> (S)-3-Methyl-2-oxopentanoic acid. L-Isoleucine + 2-Oxoglutarate <=> (S)-3-Methyl-2-oxopentanoic acid + L-Glutamate (R02199, EC 2.6.1.42). Catalysed by branched-chain amino acid aminotransferase: 122065004, 122066127, 122071864, 122087601.

Modules complete in this genome
- Leucine degradation, leucine => acetoacetate + acetyl-CoA (M00036)
